One subsystem of EMBL GEMs Actinomadura kijaniata NBRC 14229, a genome-scale metabolic model of Actinomadura kijaniata NBRC 14229: 94 reactions and 4 genes.
The model file names no subsystems; reactions are grouped by the subsystem or pathway that their identifiers have in BiGG, VMH, KEGG or MetaCyc, so a group may be only a fragment of its pathway.

- 3 Hydroxyphenylacetic acid [extracellular space] <=> 3 Hydroxyphenylacetic acid [periplasm]. 3 hydroxyphenylacetic acid transport via diffusion extracellular to periplasm, encoded by WP_067812957.1 or WP_083999501.1.
- Acetate [extracellular space] <=> Acetate [periplasm]. Acetate transport via diffusion (extracellular to periplasm), encoded by WP_067833941.1.
- Adenine [extracellular space] <=> Adenine [periplasm]. Adenine transport via diffusion (extracellular to periplasm), no gene assigned.
- Agmatine [extracellular space] <=> Agmatine [periplasm]. Agmatine transport via diffusion (extracellular to periplasm), no gene assigned.
- 2-Oxoglutarate [extracellular space] <=> 2-Oxoglutarate [periplasm]. Alpha-ketoglutarate transport via diffusion (extracellular to periplasm), no gene assigned.
- L-Alanine [extracellular space] <=> L-Alanine [periplasm]. L-alanine transport via diffusion (extracellular to periplasm), no gene assigned.
- AMP [extracellular space] <=> AMP [periplasm]. AMP transport via diffusion (extracellular to periplasm), no gene assigned.
- L-Arabinose [extracellular space] <=> L-Arabinose [periplasm]. L-arabinose transport via diffusion (extracellular to periplasm), no gene assigned.
- Arsenite [extracellular space] <=> Arsenite [periplasm]. Arsenite transport via diffusion (extracellular to periplasm), no gene assigned.
- Beta-Alanine [extracellular space] <=> Beta-Alanine [periplasm]. Beta-alanine transport via diffusion (extracellular to periplasm), no gene assigned.
- Butanesulfonate [extracellular space] <=> Butanesulfonate [periplasm]. Butanesulfonate transport via diffusion (extracellular to periplasm), encoded by WP_067833941.1.
- Butyrate (n-C4:0) [extracellular space] <=> Butyrate (n-C4:0) [periplasm]. Butyrate transport via diffusion (extracellular to periplasm), encoded by WP_067833941.1.
- Calcium [extracellular space] <=> Calcium [periplasm]. Calcium (Ca+2) transport via diffusion (extracellular to periplasm) (EC 3.6.3.8), encoded by WP_067833941.1.
- Cadmium [extracellular space] <=> Cadmium [periplasm]. Cadmium (Cd+2) transport via diffusion (extracellular to periplasm), encoded by WP_067833941.1.
- Cellobiose [extracellular space] <=> Cellobiose [periplasm]. Cellobiose transport transport via diffusion extracellular to periplasm, encoded by WP_067812957.1 or WP_083999501.1.
- Cellobiose [periplasm] => Cellobiose [cytosol]. Cellobiose transport via permease, no gene assigned.
- Chloride [extracellular space] <=> Chloride [periplasm]. Chloride (Cl-1) transport via diffusion (extracellular to periplasm), encoded by WP_067833941.1.
- CMP [extracellular space] <=> CMP [periplasm]. CMP transport via diffusion (extracellular to periplasm), no gene assigned.
- CO2 [extracellular space] <=> CO2 [periplasm]. CO2 transport via diffusion (extracellular to periplasm), encoded by WP_067833941.1.
- Co2+ [extracellular space] <=> Co2+ [periplasm]. Cobalt (Co+2) transport via diffusion (extracellular to periplasm), encoded by WP_067833941.1.
- L-Carnitine [extracellular space] <=> L-Carnitine [periplasm]. L-carnitine transport via diffusion (extracellular to periplasm), no gene assigned.
- Cu2+ [extracellular space] <=> Cu2+ [periplasm]. Copper (Cu+2) transport via diffusion (extracellular to periplasm), encoded by WP_067833941.1.
- Cu+ [extracellular space] <=> Cu+ [periplasm]. Copper (Cu+1) transport via diffusion (extracellular to periplasm), encoded by WP_067833941.1.
- DAMP [extracellular space] <=> DAMP [periplasm]. DAMP transport via diffusion (extracellular to periplasm), no gene assigned.
- D Arabinose [extracellular space] <=> D Arabinose [periplasm]. D-arabinose transport via diffusion (extracellular to periplasm), encoded by WP_067812957.1 or WP_083999501.1.
- Decanoate (n-C10:0) [extracellular space] <=> Decanoate (n-C10:0) [periplasm]. Decanoate transport via diffusion (extracellular to periplasm), no gene assigned.
- DCMP [extracellular space] <=> DCMP [periplasm]. DCMP transport via diffusion (extracellular to periplasm), no gene assigned.
- DGMP [extracellular space] <=> DGMP [periplasm]. DGMP transport via diffusion (extracellular to periplasm), no gene assigned.
- Deoxyguanosine [extracellular space] <=> Deoxyguanosine [periplasm]. Deoxyguanosine transport via diffusion (extracellular to periplasm), no gene assigned.
- D-Lactate [extracellular space] <=> D-Lactate [periplasm]. D-lactate transport via diffusion (extracellular to periplasm), no gene assigned.
- Deoxyribose [extracellular space] <=> Deoxyribose [periplasm]. Deoxyribose transport via diffusion extracellular to periplasm, encoded by WP_067812957.1.
- D-Serine [extracellular space] <=> D-Serine [periplasm]. D-serine transport via diffusion (extracellular to periplasm), no gene assigned.
- DTMP [extracellular space] <=> DTMP [periplasm]. DTMP transport via diffusion (extracellular to periplasm), no gene assigned.
- Ethanesulfonate [extracellular space] <=> Ethanesulfonate [periplasm]. Ethanesulfonate transport via diffusion (extracellular to periplasm), encoded by WP_067833941.1.
- Ethanol [extracellular space] <=> Ethanol [periplasm]. Ethanol transport via diffusion (extracellular to periplasm), encoded by WP_067833941.1.
- Fe2+ [extracellular space] <=> Fe2+ [periplasm]. Iron (II) transport via diffusion (extracellular to periplasm), encoded by WP_067833941.1.
- Fe3+ [extracellular space] <=> Fe3+ [periplasm]. Iron (III) transport via diffusion (extracellular to periplasm), encoded by WP_067833941.1.
- Formamide [extracellular space] <=> Formamide [periplasm]. Formamide transport via diffusion extracellular to periplasm, encoded by WP_067812957.1.
- Formate [extracellular space] <=> Formate [periplasm]. Formate transport via diffusion (extracellular to periplasm), encoded by WP_067833941.1.
- Sn-Glycero-3-phosphocholine [extracellular space] <=> Sn-Glycero-3-phosphocholine [periplasm]. Glycero-3-phosphocholine transport via diffusion (extracellular to periplasm), no gene assigned.
- D-Galacturonate [extracellular space] <=> D-Galacturonate [periplasm]. D-galacturonate transport via diffusion (extracellular to periplasm), encoded by WP_067833941.1.
- D-Glucose [extracellular space] <=> D-Glucose [periplasm]. Glucose transport via diffusion (extracellular to periplasm), no gene assigned.
- D-Glucuronate [extracellular space] <=> D-Glucuronate [periplasm]. D-glucuronat transport via diffusion (extracellular to periplasm), encoded by WP_067833941.1.
- Glycine betaine [extracellular space] <=> Glycine betaine [periplasm]. Glycine betaine transport via diffusion (extracellular to periplasm), no gene assigned.
- Glycerol [extracellular space] <=> Glycerol [periplasm]. Glycerol transport via diffusion (extracellular to periplasm), encoded by WP_067833941.1.
- Glycine [extracellular space] <=> Glycine [periplasm]. Glycine transport via diffusion (extracellular to periplasm), no gene assigned.
- GMP [extracellular space] <=> GMP [periplasm]. GMP transport via diffusion (extracellular to periplasm), no gene assigned.
- Guanosine [extracellular space] <=> Guanosine [periplasm]. Guanosine transport via diffusion (extracellular to periplasm), no gene assigned.
- H2O [extracellular space] <=> H2O [periplasm]. H2O transport via diffusion (extracellular to periplasm), encoded by WP_067833941.1 or WP_084000345.1 (can also be spontaneous).
- H2 [extracellular space] <=> H2 [periplasm]. Hydrogen transport via diffusion (extracellular to periplasm), encoded by WP_067833941.1.
- L-Histidine [extracellular space] <=> L-Histidine [periplasm]. L-histidine transport via diffusion (extracellular to periplasm), no gene assigned.
- H+ [extracellular space] <=> H+ [periplasm]. Proton transport via diffusion (extracellular to periplasm), encoded by WP_067833941.1.
- Hypoxanthine [extracellular space] <=> Hypoxanthine [periplasm]. Hypoxanthine transport via diffusion (extracellular to periplasm), encoded by WP_067833941.1.
- L-Isoleucine [extracellular space] <=> L-Isoleucine [periplasm]. L-isoleucine transport via diffusion (extracellular to periplasm), encoded by WP_067833941.1.
- IMP [extracellular space] <=> IMP [periplasm]. IMP transport via diffusion (extracellular to periplasm), no gene assigned.
- Isethionic acid [extracellular space] <=> Isethionic acid [periplasm]. Isethionate transport via diffusion (extracellular to periplasm), encoded by WP_067833941.1.
- Potassium [extracellular space] <=> Potassium [periplasm]. Potassium transport via diffusion (extracellular to periplasm), encoded by WP_067833941.1.
- L-Leucine [extracellular space] <=> L-Leucine [periplasm]. L-leucine transport via diffusion (extracellular to periplasm), encoded by WP_067833941.1.
- L-Lactate [extracellular space] <=> L-Lactate [periplasm]. L-lactate transport via diffusion (extracellular to periplasm), no gene assigned.
- L-Lysine [extracellular space] <=> L-Lysine [periplasm]. L-lysine transport via diffusion (extracellular to periplasm), encoded by WP_067833941.1.
- Methanol [extracellular space] <=> Methanol [periplasm]. Methanol transport via diffusion (extracellular to periplasm), encoded by WP_067833941.1.
- Magnesium [extracellular space] <=> Magnesium [periplasm]. Magnesium (Mg+2) transport via diffusion (extracellular to periplasm), encoded by WP_067833941.1.
- Mn2+ [extracellular space] <=> Mn2+ [periplasm]. Manganese (Mn+2) transport via diffusion (extracellular to periplasm), encoded by WP_067833941.1.
- Methanesulfonate [extracellular space] <=> Methanesulfonate [periplasm]. Methanesulfonate transport via diffusion (extracellular to periplasm), encoded by WP_067833941.1.
- Sodium [extracellular space] <=> Sodium [periplasm]. Sodium transport via diffusion (extracellular to periplasm), encoded by WP_067833941.1.
- Ammonium [extracellular space] <=> Ammonium [periplasm]. Ammonia transport via diffusion (extracellular to periplasm), encoded by WP_067833941.1 (can also be spontaneous).
- Nickel [extracellular space] <=> Nickel [periplasm]. Nickel transport via diffusion (extracellular to periplasm), encoded by WP_067833941.1.
- Nitrite [extracellular space] <=> Nitrite [periplasm]. Nitrite transport via diffusion (extracellular to periplasm), encoded by WP_067833941.1.
- Nitrate [extracellular space] <=> Nitrate [periplasm]. Nitrate transport via diffusion (extracellular to periplasm), encoded by WP_067833941.1.
- Oxaloacetate [extracellular space] <=> Oxaloacetate [periplasm]. Oxaloacetate transport via diffusion extracellular to periplasm (EC 5.3.2.2), encoded by WP_067812957.1.
- Octanoate (n-C8:0) [extracellular space] <=> Octanoate (n-C8:0) [periplasm]. Octanoate transport via diffusion (extracellular to periplasm), no gene assigned.
- Phosphate [extracellular space] <=> Phosphate [periplasm]. Phosphate transport via diffusion (extracellular to periplasm), encoded by WP_067833941.1.
- Propionate (n-C3:0) [extracellular space] <=> Propionate (n-C3:0) [periplasm]. Propionate transport via diffusion, encoded by WP_067833941.1.
- L-Prolinylglycine [extracellular space] <=> L-Prolinylglycine [periplasm]. L-Prolinylglycine transport via diffusion (extracellular to periplasm), no gene assigned.
- Putrescine [extracellular space] <=> Putrescine [periplasm]. Putrescine transport via diffusion (extracellular to periplasm), no gene assigned.
- Pyruvate [extracellular space] <=> Pyruvate [periplasm]. Pyruvate transport via diffusion (extracellular to periplasm), encoded by WP_067833941.1.
- Raffinose [extracellular space] <=> Raffinose [periplasm]. Raffinose transport transport via diffusion extracellular to periplasm, encoded by WP_067812957.1 or WP_083999501.1.
- D-Ribose [extracellular space] <=> D-Ribose [periplasm]. Ribose transport via diffusion (extracellular to periplasm), no gene assigned.
- Salicin [extracellular space] <=> Salicin [periplasm]. Salicin transport transport via diffusion extracellular to periplasm, encoded by WP_067812957.1 or WP_083999501.1.
- Shikimate [extracellular space] <=> Shikimate [periplasm]. Shikimate transport via diffusion (extracellular to periplasm), no gene assigned.
- Sulfate [extracellular space] <=> Sulfate [periplasm]. Sulfate transport via diffusion (extracellular to periplasm), encoded by WP_067833941.1.
- Spermidine [extracellular space] <=> Spermidine [periplasm]. Spermidine transport via diffusion (extracellular to periplasm), no gene assigned.
- Sulfoacetate [extracellular space] <=> Sulfoacetate [periplasm]. Sulfoaceate transport via diffusion (extracellular to periplasm), encoded by WP_067833941.1.
- D-tartrate [extracellular space] <=> D-tartrate [periplasm]. D-tartrate transport via diffusion (extracellular to periplasm), no gene assigned.
- Taurine [extracellular space] <=> Taurine [periplasm]. Taurine transport via diffusion (extracellular to periplasm), encoded by WP_067833941.1.
- Tetrathionate [extracellular space] <=> Tetrathionate [periplasm]. Tetrathionate transport via diffusion extracellular to periplasm, encoded by WP_067812957.1.
- Thiosulfate [extracellular space] <=> Thiosulfate [periplasm]. Thiosulfate transport via diffusion (extracellular to periplasm), encoded by WP_067833941.1.
- UMP [extracellular space] <=> UMP [periplasm]. UMP transport via diffusion (extracellular to periplasm), no gene assigned.
- Uracil [extracellular space] <=> Uracil [periplasm]. Uracil transport via diffusion (extracellular to periplasm), no gene assigned.
- L-Valine [extracellular space] <=> L-Valine [periplasm]. L-valine transport via diffusion (extracellular to periplasm), encoded by WP_067833941.1.
- Xanthosine 5'-phosphate [extracellular space] <=> Xanthosine 5'-phosphate [periplasm]. XMP transport via diffusion (extracellular to periplasm), no gene assigned.
- Xanthosine [extracellular space] <=> Xanthosine [periplasm]. Xanthosine transport via diffusion (extracellular to periplasm), no gene assigned.
- L-Xylulose [extracellular space] <=> L-Xylulose [periplasm]. L-xylulose transport via diffusion (extracellular to periplasm), no gene assigned.
- Zinc [extracellular space] <=> Zinc [periplasm]. Zinc (Zn+2) transport via diffusion (extracellular to periplasm), encoded by WP_067833941.1.

Genes: WP_067812957.1, WP_083999501.1, WP_067833941.1, WP_084000345.1

Subsystem: Transport, Outer Membrane Porin